Pathway: O-Antigen repeat unit biosynthesis - Pedobacter cryoconitis
KEGG pathway pcm00542
Organism: Pedobacter cryoconitis (Prokaryotes > Bacteria > Bacteroidota > Pedobacter)
Genes are placed on KEGG's reference pathway by orthology. The organism may not use every step.
Class: Metabolism > Glycan biosynthesis and metabolism

[Genes]
  AY601_4421: Glycosyl transferase family 4 [K02851; EC 2.7.8.33, 2.7.8.35]
